UDP-N-acetyl-alpha-D-glucosamine biosynthesis in Gymnodinialimonas ceratoperidinii

Class: Nucleotide-sugar biosynthesis. Proteins placed by automatic annotation (unreviewed entries).

Sub-pathway: UDP-N-acetyl-alpha-D-glucosamine from N-acetyl-alpha-D-glucosamine 1-phosphate
Step 1 of 1: UDP-N-acetylglucosamine diphosphorylase (EC 2.7.7.23); glucosamine-1-phosphate N-acetyltransferase (EC 2.3.1.157). Genes: glmU (KYE46_06710, A0A8F6TYB1)
  N-acetyl-alpha-D-glucosamine 1-phosphate + UTP + H(+) = UDP-N-acetyl-alpha-D-glucosamine + diphosphate [RHEA:13509]
  alpha-D-glucosamine 1-phosphate + acetyl-CoA = N-acetyl-alpha-D-glucosamine 1-phosphate + CoA + H(+) [RHEA:13725]
